A KEGG organism pathway
Organism: Mycoplasmopsis californica ST-6 (Prokaryotes > Bacteria > Mycoplasmatota > Mycoplasmopsis)
Projected from a reference pathway through KEGG orthologs, so not all of it need apply to this organism.

[Genes]
trmU (MCFN_02805): tRNA (5-methylaminomethyl-2-thiouridylate)-methyltransferase [K00566; EC 2.8.1.13]
MCFN_01210: putative tRNA sulfurtransferase [K03151; EC 2.8.1.4]

This pathway is Sulfur relay system - Mycoplasmopsis californica ST-6.
KEGG pathway mcr04122
Class: Genetic Information Processing > Folding, sorting and degradation
